Amino acid metabolism > degradation > gamma-aminobutyrate (GABA) > gamma-hydroxybutyrate formation
Utricularia gibba, MapMan bin assignment (PLAZA 5.0)

Identifier: 4.2.2.3
Parent bin: Amino acid metabolism > degradation > gamma-aminobutyrate (GABA)
Child terms with annotated genes: Amino acid metabolism > degradation > gamma-aminobutyrate (GABA) > gamma-hydroxybutyrate formation > bifunctional gamma-hydroxybutyrate dehydrogenase and glyoxylate reductase (2)

Amino acid metabolism > degradation > gamma-aminobutyrate (GABA) > gamma-hydroxybutyrate formation > bifunctional gamma-hydroxybutyrate dehydrogenase and glyoxylate reductase (2):
- unitig_60.g25719
- unitig_899.g14769
